# Novobiocin biosynthesis - Tepidiforma bonchosmolovskayae
KEGG pathway tbh00401
Organism: Tepidiforma bonchosmolovskayae (Prokaryotes > Bacteria > Chloroflexota > Tepidiforma)
Genes are placed on KEGG's reference pathway by orthology. The organism may not use every step.
Class: Metabolism > Biosynthesis of other secondary metabolites

## Reactions
- L-Tyrosine <=> 3-(4-Hydroxyphenyl)pyruvate. L-Tyrosine + 2-Oxoglutarate <=> 3-(4-Hydroxyphenyl)pyruvate + L-Glutamate (R00734, EC 2.6.1.9). Catalysed by histidinol-phosphate aminotransferase: hisC (Tbon_12405).
- Prephenate => 3-(4-Hydroxyphenyl)pyruvate. Prephenate + NAD+ <=> 3-(4-Hydroxyphenyl)pyruvate + CO2 + NADH + H+ (R01728, EC 1.3.1.12). Catalysed by prephenate dehydrogenase: Tbon_00710.
